IMP biosynthesis via de novo pathway in Rohdeia mirabilis

Class: Purine metabolism. Proteins placed by automatic annotation (unreviewed entries).

Sub-pathway: IMP from 5-formamido-1-(5-phospho-D-ribosyl)imidazole-4-carboxamide
Step 1 of 1: IMP cyclohydrolase (EC 3.5.4.10); phosphoribosylaminoimidazolecarboxamide formyltransferase (EC 2.1.2.3). Genes: purH (Pla163_35960, A0A518D4N9)
  IMP + H2O = 5-formamido-1-(5-phospho-D-ribosyl)imidazole-4-carboxamide [RHEA:18445]
  (6R)-10-formyltetrahydrofolate + 5-amino-1-(5-phospho-beta-D-ribosyl)imidazole-4-carboxamide = 5-formamido-1-(5-phospho-D-ribosyl)imidazole-4-carboxamide + (6S)-5,6,7,8-tetrahydrofolate [RHEA:22192]

Sub-pathway: N(1)-(5-phospho-D-ribosyl)glycinamide from 5-phospho-alpha-D-ribose 1-diphosphate
Step 1 of 2: amidophosphoribosyltransferase (EC 2.4.2.14). Genes: purF (Pla163_00830, A0A518CUU7)
  5-phospho-beta-D-ribosylamine + L-glutamate + diphosphate = 5-phospho-alpha-D-ribose 1-diphosphate + L-glutamine + H2O [RHEA:14905]
Step 2 of 2: phosphoribosylamine--glycine ligase (EC 6.3.4.13). Genes: purD (Pla163_19560, A0A518D035)
  5-phospho-beta-D-ribosylamine + glycine + ATP = N(1)-(5-phospho-beta-D-ribosyl)glycinamide + ADP + phosphate + H(+) [RHEA:17453]

Sub-pathway: N(2)-formyl-N(1)-(5-phospho-D-ribosyl)glycinamide from N(1)-(5-phospho-D-ribosyl)glycinamide (10-formyl THF route)
Step 1 of 1: phosphoribosylglycinamide formyltransferase 1 (EC 2.1.2.2). Genes: purN (Pla163_18980, A0A518CZY1)
  N(1)-(5-phospho-beta-D-ribosyl)glycinamide + (6R)-10-formyltetrahydrofolate = N(2)-formyl-N(1)-(5-phospho-beta-D-ribosyl)glycinamide + (6S)-5,6,7,8-tetrahydrofolate + H(+) [RHEA:15053]

Sub-pathway: 5-amino-1-(5-phospho-D-ribosyl)imidazole from N(2)-formyl-N(1)-(5-phospho-D-ribosyl)glycinamide
Step 1 of 2: phosphoribosylformylglycinamidine synthase (EC 6.3.5.3). Genes: purL (Pla163_19600, A0A518D042)
  N(2)-formyl-N(1)-(5-phospho-beta-D-ribosyl)glycinamide + L-glutamine + ATP + H2O = 2-formamido-N(1)-(5-O-phospho-beta-D-ribosyl)acetamidine + L-glutamate + ADP + phosphate + H(+) [RHEA:17129]
Step 2 of 2: phosphoribosylformylglycinamidine cyclo-ligase (EC 6.3.3.1). Genes: purM (Pla163_20990, A0A518D0I3)
  2-formamido-N(1)-(5-O-phospho-beta-D-ribosyl)acetamidine + ATP = 5-amino-1-(5-phospho-beta-D-ribosyl)imidazole + ADP + phosphate + H(+) [RHEA:23032]

Sub-pathway: 5-amino-1-(5-phospho-D-ribosyl)imidazole-4-carboxylate from 5-amino-1-(5-phospho-D-ribosyl)imidazole (N5-CAIR route)
Step 1 of 2: 5-(carboxyamino)imidazole ribonucleotide synthase (EC 6.3.4.18). Genes: purK (Pla163_33300, A0A518D3Y0)
  5-amino-1-(5-phospho-beta-D-ribosyl)imidazole + hydrogencarbonate + ATP = 5-carboxyamino-1-(5-phospho-D-ribosyl)imidazole + ADP + phosphate + 2 H(+) [RHEA:19317]
Step 2 of 2: 5-(carboxyamino)imidazole ribonucleotide mutase (EC 5.4.99.18). Genes: purE (Pla163_33290, A0A518D401)
  5-carboxyamino-1-(5-phospho-D-ribosyl)imidazole + H(+) = 5-amino-1-(5-phospho-D-ribosyl)imidazole-4-carboxylate [RHEA:13193]

Sub-pathway: 5-amino-1-(5-phospho-D-ribosyl)imidazole-4-carboxamide from 5-amino-1-(5-phospho-D-ribosyl)imidazole-4-carboxylate
Step 1 of 2: phosphoribosylaminoimidazolesuccinocarboxamide synthase (EC 6.3.2.6). Genes: purC (Pla163_20740, A0A518D0F7)
  5-amino-1-(5-phospho-D-ribosyl)imidazole-4-carboxylate + L-aspartate + ATP = (2S)-2-[5-amino-1-(5-phospho-beta-D-ribosyl)imidazole-4-carboxamido]succinate + ADP + phosphate + 2 H(+) [RHEA:22628]
Step 2 of 2: adenylosuccinate lyase (EC 4.3.2.2). Genes: purB (Pla163_11910, A0A518CXY2)
  (2S)-2-[5-amino-1-(5-phospho-beta-D-ribosyl)imidazole-4-carboxamido]succinate = 5-amino-1-(5-phospho-beta-D-ribosyl)imidazole-4-carboxamide + fumarate [RHEA:23920]
  N(6)-(1,2-dicarboxyethyl)-AMP = fumarate + AMP [RHEA:16853]
